Protoheme biosynthesis in Anopheles minimus

Class: Porphyrin-containing compound metabolism. Proteins placed by automatic annotation (unreviewed entries).

Sub-pathway: protoheme from protoporphyrin-IX
Step 1 of 1: protoporphyrin ferrochelatase (EC 4.98.1.1). Genes: AMIN016129 (A0A340TBF9)
  heme b + 2 H(+) = protoporphyrin IX + Fe(2+) [RHEA:22584]
